Coenzyme A biosynthesis in Pontibaca methylaminivorans

Class: Cofactor biosynthesis. Proteins placed by automatic annotation (unreviewed entries).

Sub-pathway: CoA from (R)-pantothenate
Step 1 of 5: pantothenate kinase (EC 2.7.1.33). Genes: coaX (SAMN05421849_0511, A0A1R3WG95)
  (R)-pantothenate + ATP = (R)-4'-phosphopantothenate + ADP + H(+) [RHEA:16373]
Step 3 of 5: phosphopantothenoylcysteine decarboxylase (EC 4.1.1.36); phosphopantothenate--cysteine ligase (CTP) (EC 6.3.2.5). Genes: coaBC (SAMN05421849_1810, A0A1R3WZI3)
  N-[(R)-4-phosphopantothenoyl]-L-cysteine + H(+) = (R)-4'-phosphopantetheine + CO2 [RHEA:16793]
  (R)-4'-phosphopantothenate + L-cysteine + CTP = N-[(R)-4-phosphopantothenoyl]-L-cysteine + CMP + diphosphate + H(+) [RHEA:19397]
Step 4 of 5: pantetheine-phosphate adenylyltransferase (EC 2.7.7.3). Genes: coaD (SAMN05421849_0424, A0A1R3WD62)
  (R)-4'-phosphopantetheine + ATP + H(+) = 3'-dephospho-CoA + diphosphate [RHEA:19801]
Step 5 of 5: dephospho-CoA kinase (EC 2.7.1.24). Genes: coaE (SAMN05421849_1391, A0A1R3WU68)
  3'-dephospho-CoA + ATP = ADP + CoA + H(+) [RHEA:18245]
